A KEGG organism pathway
Organism: Metapseudomonas lalkuanensis (Prokaryotes > Bacteria > other Gammaproteobacteria > Metapseudomonas)
Projected from a reference pathway through KEGG orthologs, so not all of it need apply to this organism.

Reaction sequence 1 (genes listed for only part of it)
1) D-Glyceraldehyde 3-phosphate + Pyruvate <=> 1-Deoxy-D-xylulose 5-phosphate. Pyruvate + D-Glyceraldehyde 3-phosphate <=> 1-Deoxy-D-xylulose 5-phosphate + CO2 (R05636, EC 2.2.1.7). Catalysed by 1-deoxy-D-xylulose-5-phosphate synthase: FXN65_03305.
2) 1-Deoxy-D-xylulose 5-phosphate => 2-C-Methyl-D-erythritol 4-phosphate. 2-C-Methyl-D-erythritol 4-phosphate + NADP+ <=> 1-Deoxy-D-xylulose 5-phosphate + NADPH + H+ (R05688, EC 1.1.1.267). Catalysed by 1-deoxy-D-xylulose-5-phosphate reductoisomerase: FXN65_21915.
3) 2-C-Methyl-D-erythritol 4-phosphate => 4-(Cytidine 5'-diphospho)-2-C-methyl-D-erythritol. 2-C-Methyl-D-erythritol 4-phosphate + CTP <=> 4-(Cytidine 5'-diphospho)-2-C-methyl-D-erythritol + Diphosphate (R05633, EC 2.7.7.60). Catalysed by 2-C-methyl-D-erythritol 4-phosphate cytidylyltransferase: ispD (FXN65_21835).
4) 4-(Cytidine 5'-diphospho)-2-C-methyl-D-erythritol => 2-Phospho-4-(cytidine 5'-diphospho)-2-C-methyl-D-erythritol. 4-(Cytidine 5'-diphospho)-2-C-methyl-D-erythritol + ATP <=> 2-Phospho-4-(cytidine 5'-diphospho)-2-C-methyl-D-erythritol + ADP (R05634, EC 2.7.1.148). Catalysed by 4-diphosphocytidyl-2-C-methyl-D-erythritol kinase: ispE (FXN65_23270).
5) 2-Phospho-4-(cytidine 5'-diphospho)-2-C-methyl-D-erythritol => 2-C-Methyl-D-erythritol 2,4-cyclodiphosphate. 2-Phospho-4-(cytidine 5'-diphospho)-2-C-methyl-D-erythritol <=> 2-C-Methyl-D-erythritol 2,4-cyclodiphosphate + CMP (R05637, EC 4.6.1.12). Catalysed by 2-C-methyl-D-erythritol 2,4-cyclodiphosphate synthase: ispF (FXN65_21815).
6) 2-C-Methyl-D-erythritol 2,4-cyclodiphosphate => 1-Hydroxy-2-methyl-2-butenyl 4-diphosphate. 2-C-Methyl-D-erythritol 2,4-cyclodiphosphate + 2 Reduced ferredoxin <=> 1-Hydroxy-2-methyl-2-butenyl 4-diphosphate + H2O + 2 Oxidized ferredoxin (R08689, EC 1.17.7.1). Catalysed by (E)-4-hydroxy-3-methylbut-2-enyl-diphosphate synthase: ispG (FXN65_05350). Alternatively: 1-Hydroxy-2-methyl-2-butenyl 4-diphosphate + H2O + Oxidized flavodoxin <=> 2-C-Methyl-D-erythritol 2,4-cyclodiphosphate + Reduced flavodoxin (R10859, EC 1.17.7.3). Catalysed by (E)-4-hydroxy-3-methylbut-2-enyl-diphosphate synthase: ispG.
7) 1-Hydroxy-2-methyl-2-butenyl 4-diphosphate => Isopentenyl diphosphate. 1-Hydroxy-2-methyl-2-butenyl 4-diphosphate + 2 Reduced ferredoxin + 2 H+ <=> Isopentenyl diphosphate + 2 Oxidized ferredoxin + H2O (R05884, EC 1.17.7.4). Catalysed by 4-hydroxy-3-methylbut-2-en-1-yl diphosphate reductase: ispH (FXN65_04275).
8) Isopentenyl diphosphate <=> Dimethylallyl diphosphate. Reaction R01123. No gene is listed for this step.

Reaction sequence 2
1) Dimethylallyl diphosphate + Isopentenyl diphosphate => Geranyl diphosphate. Dimethylallyl diphosphate + Isopentenyl diphosphate <=> Diphosphate + Geranyl diphosphate (R01658, EC 2.5.1.1). Catalysed by geranylgeranyl diphosphate synthase, type II: ispA (FXN65_03385).
2) Geranyl diphosphate + Isopentenyl diphosphate => trans,trans-Farnesyl diphosphate. Geranyl diphosphate + Isopentenyl diphosphate <=> Diphosphate + trans,trans-Farnesyl diphosphate (R02003, EC 2.5.1.10). Catalysed by geranylgeranyl diphosphate synthase, type II: ispA.
3) trans,trans-Farnesyl diphosphate + Isopentenyl diphosphate => Geranylgeranyl diphosphate. trans,trans-Farnesyl diphosphate + Isopentenyl diphosphate <=> Diphosphate + Geranylgeranyl diphosphate (R02061, EC 2.5.1.29). Catalysed by geranylgeranyl diphosphate synthase, type II: ispA.

Further reactions
- Acetyl-CoA <=> Acetoacetyl-CoA. 2 Acetyl-CoA <=> CoA + Acetoacetyl-CoA (R00238, EC 2.3.1.16, 2.3.1.9). Catalysed by acetyl-CoA C-acetyltransferase: FXN65_10970, FXN65_11830, FXN65_13755, FXN65_17085, FXN65_23060, FXN65_23670, FXN65_24615, FXN65_06395, FXN65_12695, FXN65_13165.
- trans-Anhydromevalonate 5-phosphate => Isopentenyl phosphate. trans-Anhydromevalonate 5-phosphate <=> Isopentenyl phosphate + CO2 (R12895, EC 4.1.1.126). Catalysed by flavin prenyltransferase: FXN65_03540.
- 1-Hydroxy-2-methyl-2-butenyl 4-diphosphate => Dimethylallyl diphosphate. Dimethylallyl diphosphate + 2 Oxidized ferredoxin + H2O <=> 1-Hydroxy-2-methyl-2-butenyl 4-diphosphate + 2 Reduced ferredoxin + 2 H+ (R08210, EC 1.17.7.4). Catalysed by 4-hydroxy-3-methylbut-2-en-1-yl diphosphate reductase: ispH.
- trans,trans-Farnesyl diphosphate => di-trans,poly-cis-Undecaprenyl diphosphate. trans,trans-Farnesyl diphosphate + 8 Isopentenyl diphosphate <=> di-trans,poly-cis-Undecaprenyl diphosphate + 8 Diphosphate (R06447, EC 2.5.1.31). Catalysed by undecaprenyl diphosphate synthase: uppS (FXN65_21925).
- trans,trans-Farnesyl diphosphate => all-trans-Octaprenyl diphosphate. trans,trans-Farnesyl diphosphate + 5 Isopentenyl diphosphate <=> all-trans-Octaprenyl diphosphate + 5 Diphosphate (R09248, EC 2.5.1.90). Catalysed by octaprenyl-diphosphate synthase: FXN65_04215.

Compounds on the reference map, across all species
Pyruvate; Acetyl-CoA; D-Glyceraldehyde 3-phosphate; Isopentenyl diphosphate; Dimethylallyl diphosphate; Acetoacetyl-CoA; Geranyl diphosphate; Geranylgeranyl diphosphate; (S)-3-Hydroxy-3-methylglutaryl-CoA; (R)-Mevalonate; trans,trans-Farnesyl diphosphate; (R)-5-Phosphomevalonate; (2E,6E)-Farnesol; (R)-5-Diphosphomevalonate; all-trans-Hexaprenyl diphosphate; cis-1,4-Polyisoprene; 2-trans,6-trans-Farnesal; all-trans-Nonaprenyl diphosphate; all-trans-Octaprenyl diphosphate; all-trans-Heptaprenyl diphosphate; all-trans-Pentaprenyl diphosphate; Protein C-terminal S-farnesyl-L-cysteine; di-trans,poly-cis-Undecaprenyl diphosphate; Protein C-terminal S-farnesyl-L-cysteine methyl ester; Phytyl diphosphate; ditrans,polycis-Polyprenyl diphosphate; Polyprenol; 2-C-Methyl-D-erythritol 4-phosphate; 4-(Cytidine 5'-diphospho)-2-C-methyl-D-erythritol; 2-Phospho-4-(cytidine 5'-diphospho)-2-C-methyl-D-erythritol; 1-Deoxy-D-xylulose 5-phosphate; 2-C-Methyl-D-erythritol 2,4-cyclodiphosphate; 1-Hydroxy-2-methyl-2-butenyl 4-diphosphate; Isoprene; 2-cis,6-trans-Farnesyl diphosphate; all-trans-Decaprenyl diphosphate; trans,octacis-Decaprenyl diphosphate; Farnesylcysteine; 2-cis,6-cis-Farnesyl diphosphate; tritrans,heptacis-Undecaprenyl diphosphate; trans,polycis-Polyprenyl diphosphate; S-Farnesyl protein; trans,trans-Farnesyl phosphate; Isopentenyl phosphate; (R)-Mevalonate 3-phosphate; (R)-Mevalonate 3,5-bisphosphate; trans-Anhydromevalonate 5-phosphate

Name of this pathway: Terpenoid backbone biosynthesis - Metapseudomonas lalkuanensis
KEGG pathway plal00900
Class: Metabolism > Metabolism of terpenoids and polyketides

Terpenoids, also known as isoprenoids, are a large class of natural products consisting of isoprene (C5) units. There are two biosynthetic pathways, the mevalonate pathway and the non-mevalonate pathway or the MEP/DOXP pathway, for the terpenoid building blocks: isopentenyl diphosphate (IPP) and dimethylallyl diphosphate (DMAPP). The action of prenyltransferases then generates higher-order building blocks: geranyl diphosphate (GPP), farsenyl diphosphate (FPP), and geranylgeranyl diphosphate (GGPP), which are the precursors of monoterpenoids (C10), sesquiterpenoids (C15), and diterpenoids (C20), respectively. Condensation of these building blocks gives rise to the precursors of sterols (C30) and carotenoids (C40). The MEP/DOXP pathway is absent in higher animals and fungi, but in green plants the MEP/DOXP and mevalonate pathways co-exist in separate cellular compartments. The MEP/DOXP pathway, operating in the plastids, is responsible for the formation of essential oil monoterpenes and linalyl acetate, some sesquiterpenes, diterpenes, and carotenoids and phytol. The mevalonate pathway, operating in the cytosol, gives rise to triterpenes, sterols, and most sesquiterpenes.

Related pathways
- Glycolysis / Gluconeogenesis; Ubiquinone and other terpenoid-quinone biosynthesis; Cysteine and methionine metabolism
